L-leucine biosynthesis in Mycobacterium shinjukuense

Class: Amino-acid biosynthesis. Proteins placed by automatic annotation (unreviewed entries).

Sub-pathway: L-leucine from 3-methyl-2-oxobutanoate
Step 1 of 4: 2-isopropylmalate synthase (EC 2.3.3.13). Genes: leuA (MSHI_36960, A0A7I7MV76)
  3-methyl-2-oxobutanoate + acetyl-CoA + H2O = (2S)-2-isopropylmalate + CoA + H(+) [RHEA:21524]
Step 2 of 4: 3-isopropylmalate dehydratase (EC 4.2.1.33). Genes: leuC (MSHI_06900, A0A7I7MKD4), leuD (MSHI_06910, A0A7I7MKW0)
  (2R,3S)-3-isopropylmalate = (2S)-2-isopropylmalate [RHEA:32287]
Step 3 of 4: 3-isopropylmalate dehydrogenase (EC 1.1.1.85). Genes: leuB (MSHI_06840, A0A7I7MKM7)
  (2R,3S)-3-isopropylmalate + NAD(+) = 4-methyl-2-oxopentanoate + CO2 + NADH [RHEA:32271]
Step 4 of 4: branched-chain-amino-acid transaminase (EC 2.6.1.42). Genes: ilvE (MSHI_10610, A0A7I7MLW0)
  L-leucine + 2-oxoglutarate = 4-methyl-2-oxopentanoate + L-glutamate [RHEA:18321]
  L-valine + 2-oxoglutarate = 3-methyl-2-oxobutanoate + L-glutamate [RHEA:24813]
  L-isoleucine + 2-oxoglutarate = (S)-3-methyl-2-oxopentanoate + L-glutamate [RHEA:24801]
